Pantothenate and CoA biosynthesis - Pseudomonas koreensis
KEGG pathway pkr00770
Organism: Pseudomonas koreensis (Prokaryotes > Bacteria > other Gammaproteobacteria > Pseudomonas)
Genes are placed on KEGG's reference pathway by orthology. The organism may not use every step.
Class: Metabolism > Metabolism of cofactors and vitamins

## Coenzyme A biosynthesis, pantothenate => CoA (module M00120, complete in this genome)
1) Pantothenate => D-4'-Phosphopantothenate. ATP + Pantothenate <=> ADP + D-4'-Phosphopantothenate (R03018, EC 2.7.1.33). Catalysed by type III pantothenate kinase: AYO71_27355.
2) D-4'-Phosphopantothenate => (R)-4'-Phosphopantothenoyl-L-cysteine. CTP + D-4'-Phosphopantothenate + L-Cysteine <=> CMP + Diphosphate + (R)-4'-Phosphopantothenoyl-L-cysteine (R04231, EC 6.3.2.5). Catalysed by phosphopantothenoylcysteine decarboxylase / phosphopantothenate---cysteine ligase: AYO71_00905.
3) (R)-4'-Phosphopantothenoyl-L-cysteine => Pantetheine 4'-phosphate. (R)-4'-Phosphopantothenoyl-L-cysteine <=> Pantetheine 4'-phosphate + CO2 (R03269, EC 4.1.1.36). Catalysed by phosphopantothenoylcysteine decarboxylase / phosphopantothenate---cysteine ligase: AYO71_00905.
4) Pantetheine 4'-phosphate <=> Dephospho-CoA. ATP + Pantetheine 4'-phosphate <=> Diphosphate + Dephospho-CoA (R03035, EC 2.7.7.3). Catalysed by pantetheine-phosphate adenylyltransferase: AYO71_01780.
5) Dephospho-CoA => CoA. ATP + Dephospho-CoA <=> ADP + CoA (R00130, EC 2.7.1.24). Catalysed by dephospho-CoA kinase: AYO71_26010.

## Pyrimidine degradation, uracil => beta-alanine, thymine => 3-aminoisobutanoate (module M00046, complete in this genome)
1) Uracil <=> 5,6-Dihydrouracil. 5,6-Dihydrouracil + NAD+ <=> Uracil + NADH + H+ (R00977, EC 1.3.1.1). Catalysed by dihydropyrimidine dehydrogenase (NAD+) subunit PreT: AYO71_18780; dihydropyrimidine dehydrogenase (NAD+) subunit PreA: AYO71_18785.
2) 5,6-Dihydrouracil => 3-Ureidopropionate. 5,6-Dihydrouracil + H2O <=> 3-Ureidopropionate (R02269, EC 3.5.2.2). Catalysed by dihydropyrimidinase: AYO71_18775.
3) 3-Ureidopropionate => beta-Alanine. 3-Ureidopropionate + H2O <=> beta-Alanine + CO2 + Ammonia (R00905, EC 3.5.1.6). Catalysed by beta-ureidopropionase / N-carbamoyl-L-amino-acid hydrolase: AYO71_18765.
4) New starting compound: Thymine => (R)-5,6-Dihydrothymine. (R)-5,6-Dihydrothymine + NAD+ <=> Thymine + NADH + H+ (R11026, EC 1.3.1.1). Catalysed by dihydropyrimidine dehydrogenase (NAD+) subunit PreT: AYO71_18780; dihydropyrimidine dehydrogenase (NAD+) subunit PreA: AYO71_18785.
5) (R)-5,6-Dihydrothymine => (R)-3-Ureidoisobutyrate. (R)-5,6-Dihydrothymine + H2O <=> (R)-3-Ureidoisobutyrate (R03055, EC 3.5.2.2). Catalysed by dihydropyrimidinase: AYO71_18775.
6) (R)-3-Ureidoisobutyrate => (R)-3-Amino-2-methylpropanoate. (R)-3-Ureidoisobutyrate + H2O <=> (R)-3-Amino-2-methylpropanoate + CO2 + Ammonia (R04666, EC 3.5.1.6). Catalysed by beta-ureidopropionase / N-carbamoyl-L-amino-acid hydrolase: AYO71_18765.

## Pantothenate biosynthesis, valine/L-aspartate => pantothenate (module M00119, partly present)
1) L-Valine <=> 3-Methyl-2-oxobutanoic acid. L-Valine + 2-Oxoglutarate <=> 3-Methyl-2-oxobutanoic acid + L-Glutamate (R01214, EC 2.6.1.42). Catalysed by branched-chain amino acid aminotransferase: AYO71_19190.
2) 3-Methyl-2-oxobutanoic acid => 2-Dehydropantoate. 5,10-Methylenetetrahydrofolate + 3-Methyl-2-oxobutanoic acid + H2O <=> Tetrahydrofolate + 2-Dehydropantoate (R01226, EC 2.1.2.11). Catalysed by 3-methyl-2-oxobutanoate hydroxymethyltransferase: panB (AYO71_25950).
3) 2-Dehydropantoate <=> (R)-Pantoate. (R)-Pantoate + NADP+ <=> 2-Dehydropantoate + NADPH + H+ (R02472, EC 1.1.1.169). Catalysed by 2-dehydropantoate 2-reductase: AYO71_24060, AYO71_21845.
4) New starting compound: L-Aspartate => beta-Alanine. Reaction R00489. No gene is listed for this step.
5) (R)-Pantoate + beta-Alanine => Pantothenate. ATP + (R)-Pantoate + beta-Alanine <=> AMP + Diphosphate + Pantothenate (R02473, EC 6.3.2.1). Catalysed by pantoate--beta-alanine ligase: AYO71_25955.

## Further reactions
  Pantetheine 4'-phosphate <=> Dephospho-CoA. Dephospho-CoA + H2O <=> Pantetheine 4'-phosphate + AMP (R03036, EC 3.6.1.9). Catalysed by nucleoside triphosphate diphosphatase: AYO71_23095.
  Acyl-carrier protein => Pantetheine 4'-phosphate + Apo-[acyl-carrier protein]. Acyl-carrier protein + H2O <=> Pantetheine 4'-phosphate + Apo-[acyl-carrier protein] (R01623, EC 3.1.4.14). Catalysed by acyl carrier protein phosphodiesterase: AYO71_09180.
  Pyruvate => (S)-2-Acetolactate. (S)-2-Acetolactate + CO2 <=> 2 Pyruvate (R00226, EC 2.2.1.6). Catalysed by acetolactate synthase I/II/III large subunit: AYO71_25840, AYO71_24290; acetolactate synthase I/III small subunit: ilvH (AYO71_25835).
  (S)-2-Acetolactate => (R)-2,3-Dihydroxy-3-methylbutanoate. (R)-2,3-Dihydroxy-3-methylbutanoate + NADP+ <=> (S)-2-Acetolactate + NADPH + H+ (R04439, EC 1.1.1.86). Catalysed by ketol-acid reductoisomerase: AYO71_25830.
  (R)-2,3-Dihydroxy-3-methylbutanoate => 3-Methyl-2-oxobutanoic acid. (R)-2,3-Dihydroxy-3-methylbutanoate <=> 3-Methyl-2-oxobutanoic acid + H2O (R04441, EC 4.2.1.9). Catalysed by dihydroxy-acid dehydratase: AYO71_01730.
  Pantetheine => Pantetheine 4'-phosphate. ATP + Pantetheine <=> ADP + Pantetheine 4'-phosphate (R02971, EC 2.7.1.33). Catalysed by type III pantothenate kinase: AYO71_27355.
  N-((R)-Pantothenoyl)-L-cysteine => (R)-4'-Phosphopantothenoyl-L-cysteine. ATP + N-((R)-Pantothenoyl)-L-cysteine <=> ADP + (R)-4'-Phosphopantothenoyl-L-cysteine (R04391, EC 2.7.1.33). Catalysed by type III pantothenate kinase: AYO71_27355.

## Compounds on the reference map, across all species
CoA; Pyruvate; L-Aspartate; Adenosine 3',5'-bisphosphate; L-Cysteine; beta-Alanine; Uracil; 3-Methyl-2-oxobutanoic acid; L-Valine; Acyl-carrier protein; 5,6-Dihydrouracil; (R)-Pantoate; Spermine; Pantetheine; Pantothenate; Dephospho-CoA; 2-Dehydropantoate; (R)-4-Dehydropantoate; (R)-3,3-Dimethylmalate; Pantetheine 4'-phosphate; 3-Ureidopropionate; D-4'-Phosphopantothenate; Apo-[acyl-carrier protein]; N-((R)-Pantothenoyl)-L-cysteine; (R)-2,3-Dihydroxy-3-methylbutanoate; (R)-4'-Phosphopantothenoyl-L-cysteine; 3-Aminopropanal; Pantothenol; (S)-2-Acetolactate; (R)-4-Phosphopantoate

## Modules complete in this genome
  Valine/isoleucine biosynthesis, pyruvate => valine / 2-oxobutanoate => isoleucine (M00019)
  Pyrimidine degradation, uracil => beta-alanine, thymine => 3-aminoisobutanoate (M00046)
  Coenzyme A biosynthesis, pantothenate => CoA (M00120)

## Related pathways
  Glycolysis / Gluconeogenesis; Pyrimidine metabolism; Alanine, aspartate and glutamate metabolism; Cysteine and methionine metabolism; Arginine and proline metabolism; beta-Alanine metabolism; Propanoate metabolism
